Sphingolipid metabolism in Arabis alpina

Class: Lipid metabolism. Proteins placed by automatic annotation (unreviewed entries).

Member: serine C-palmitoyltransferase (EC 2.3.1.50). Genes: AALP_Aa8g411600 (A0A087GCQ5), AALP_Aa5g110700 (A0A087GWC6)
  L-serine + hexadecanoyl-CoA + H(+) = 3-oxosphinganine + CO2 + CoA [RHEA:14761]
Other members. Genes: AALP_Aa3g363300 (A0A087HE03)
